DNA damage response > nonhomologous end-joining (NHEJ) repair > LIG4-XRCC4 ligase complex > component XRCC4
Carpinus fangiana, MapMan bin assignment (PLAZA 5.0)

Identifier: 14.4.3.2
Parent bin: DNA damage response > nonhomologous end-joining (NHEJ) repair > LIG4-XRCC4 ligase complex

Genes assigned to this bin (1):
- Cfa008372
